# Oxidative phosphorylation - Nicotiana sylvestris (wood tobacco)
KEGG pathway nsy00190
Organism: Nicotiana sylvestris (wood tobacco) (Eukaryotes > Plants > Eudicots > Nightshade family)
Derived from the reference map by orthology, which does not show that the pathway is active here.
Class: Metabolism > Energy metabolism

Reactions:
  Succinate + Quinone => Fumarate + Hydroquinone. Quinone + Succinate <=> Hydroquinone + Fumarate (R02164, EC 1.3.5.1). Catalysed by succinate dehydrogenase (ubiquinone) flavoprotein subunit: 104241425; succinate dehydrogenase (ubiquinone) iron-sulfur subunit: 104211919, 104246486; succinate dehydrogenase (ubiquinone) cytochrome b560 subunit: sdh3 (27214839), sdh3 (27214871), sdh3 (27214890).
  Ubiquinone + NADH + H+ => Ubiquinol + NAD+. Ubiquinone + NADH + H+ + 4 H+ <=> Ubiquinol + NAD+ + 4 H+ (R11945, EC 7.1.1.2). Catalysed by NADH-ubiquinone oxidoreductase chain 1: nad1 (27214892); NADH-ubiquinone oxidoreductase chain 2: nad2 (27214829), nad2 (27214857), nad2 (27214864); NADH-ubiquinone oxidoreductase chain 3: nad3 (27214840), nad3 (27214872); NADH-ubiquinone oxidoreductase chain 4: nad4 (27214860); NADH-ubiquinone oxidoreductase chain 4L: nad4L (27214845); NADH-ubiquinone oxidoreductase chain 5: nad5 (27214838); NADH-ubiquinone oxidoreductase chain 6: nad6 (27214874); NADH dehydrogenase (ubiquinone) Fe-S protein 1: 104211220; NADH dehydrogenase (ubiquinone) Fe-S protein 2: nad7 (27214887); NADH dehydrogenase (ubiquinone) Fe-S protein 3: nad9 (27214881); NADH dehydrogenase (ubiquinone) Fe-S protein 7: 104232598, 104235826, 104238036; NADH dehydrogenase (ubiquinone) Fe-S protein 8: 104219946, 104225174; NADH dehydrogenase (ubiquinone) flavoprotein 1: 104220819, 104233502; NADH dehydrogenase (ubiquinone) flavoprotein 2: 104235390; NAD(P)H-quinone oxidoreductase subunit 1: ndhA (3735058); NAD(P)H-quinone oxidoreductase subunit 2: ndhB (3735059), ndhB (3735060); NAD(P)H-quinone oxidoreductase subunit 3: ndhC (3735061); NAD(P)H-quinone oxidoreductase subunit 4: ndhD (3735062); NAD(P)H-quinone oxidoreductase subunit 4L: ndhE (3735063); NAD(P)H-quinone oxidoreductase subunit 5: ndhF (3735064); NAD(P)H-quinone oxidoreductase subunit 6: ndhG (3735065); NAD(P)H-quinone oxidoreductase subunit H: ndhH (3735066); NAD(P)H-quinone oxidoreductase subunit I: ndhI (3735067); NAD(P)H-quinone oxidoreductase subunit J: ndhJ (3735068); NAD(P)H-quinone oxidoreductase subunit K: ndhK (3735069).
  Ubiquinone + Succinate <=> Ubiquinol + Fumarate (R13223, EC 1.3.5.1). Catalysed by succinate dehydrogenase (ubiquinone) flavoprotein subunit: 104241425; succinate dehydrogenase (ubiquinone) iron-sulfur subunit: 104211919, 104246486.

Other genes on the map:
  104219691: NADH dehydrogenase [ubiquinone] iron-sulfur protein 4, mitochondrial [K03937]
  104243979: NADH dehydrogenase [ubiquinone] iron-sulfur protein 4, mitochondrial-like [K03937]
  138877108: NADH dehydrogenase [ubiquinone] iron-sulfur protein 4, mitochondrial-like [K03937]
  104237061: NADH dehydrogenase [ubiquinone] iron-sulfur protein 5-B [K03938]
  104219756: NADH dehydrogenase [ubiquinone] iron-sulfur protein 6, mitochondrial [K03939]
  104209944: NADH dehydrogenase [ubiquinone] 1 alpha subcomplex subunit 2 [K03946]
  104237345: NADH dehydrogenase [ubiquinone] 1 alpha subcomplex subunit 2-like [K03946]
  104221209: probable NADH dehydrogenase [ubiquinone] 1 alpha subcomplex subunit 5, mitochondrial [K03949]
  104217082: NADH dehydrogenase [ubiquinone] 1 alpha subcomplex subunit 6-like [K03950]
  104250045: NADH dehydrogenase [ubiquinone] 1 alpha subcomplex subunit 6-like [K03950]
  104234990: NADH dehydrogenase [ubiquinone] 1 alpha subcomplex subunit 8-B-like [K03952]
  104215773: NADH dehydrogenase [ubiquinone] 1 alpha subcomplex subunit 9, mitochondrial [K03953]
  104210485: acyl carrier protein 3, mitochondrial isoform X2 [K03955]
  104217959: acyl carrier protein 1, mitochondrial [K03955]
  104219197: acyl carrier protein 2, mitochondrial-like isoform X4 [K03955]
  104235714: acyl carrier protein 2, mitochondrial-like [K03955]
  104238570: acyl carrier protein 2, mitochondrial-like [K03955]
  104226885: probable NADH dehydrogenase [ubiquinone] 1 alpha subcomplex subunit 12 [K11352]
  104246572: NADH dehydrogenase [ubiquinone] 1 alpha subcomplex subunit 13-B [K11353]
  104232502: NADH dehydrogenase [ubiquinone] 1 beta subcomplex subunit 7-like [K03963]
  104238961: NADH dehydrogenase [ubiquinone] 1 beta subcomplex subunit 7-like [K03963]
  104210302: NADH dehydrogenase [ubiquinone] 1 beta subcomplex subunit 9-like [K03965]
  104228371: NADH dehydrogenase [ubiquinone] 1 beta subcomplex subunit 9-like [K03965]
  104238421: NADH dehydrogenase [ubiquinone] 1 beta subcomplex subunit 10-A-like [K03966]
  104213741: external alternative NAD(P)H-ubiquinone oxidoreductase B1, mitochondrial [K03885; EC 1.6.5.9]
  104213743: external alternative NAD(P)H-ubiquinone oxidoreductase B1, mitochondrial-like [K03885; EC 1.6.5.9]
  104219481: external alternative NAD(P)H-ubiquinone oxidoreductase B3, mitochondrial-like [K03885; EC 1.6.5.9]
  104222631: internal alternative NAD(P)H-ubiquinone oxidoreductase A2, mitochondrial-like [K03885; EC 1.6.5.9]
  104227012: external alternative NAD(P)H-ubiquinone oxidoreductase B2, mitochondrial-like [K03885; EC 1.6.5.9]
  104231864: internal alternative NAD(P)H-ubiquinone oxidoreductase A1, mitochondrial isoform X1 [K03885; EC 1.6.5.9]
  104236944: internal alternative NAD(P)H-ubiquinone oxidoreductase A1, mitochondrial-like [K03885; EC 1.6.5.9]
  104240648: cytochrome b-c1 complex subunit Rieske-3, mitochondrial [K00411; EC 7.1.1.8]
  104247256: cytochrome b-c1 complex subunit Rieske-2, mitochondrial [K00411; EC 7.1.1.8]
  138891251: cytochrome b [K00412]
  cob (27214833): apocytochrome b [K00412]
  104210872: cytochrome c1-2, heme protein, mitochondrial isoform X1 [K00413]
  104215880: cytochrome c1-2, heme protein, mitochondrial-like [K00413]
  104249567: cytochrome c1-2, heme protein, mitochondrial [K00413]
  104210237: cytochrome b-c1 complex subunit 6-like [K00416]
  104235888: cytochrome b-c1 complex subunit 6 [K00416]
  104220193: cytochrome b-c1 complex subunit 7-2, mitochondrial-like isoform X1 [K00417]
  104230005: cytochrome b-c1 complex subunit 7 [K00417]
  104246191: protoheme IX farnesyltransferase, mitochondrial [K02257; EC 2.5.1.141]
  104227970: cytochrome c oxidase subunit 3 [K02262]
  cox3 (27214868): cytochrome oxidase subunit 3 [K02262]
  cox1 (27214848): cytochrome oxidase subunit 1 [K02256; EC 7.1.1.9]
  104227400: cytochrome c oxidase subunit 2 [K02261]
  cox2 (27214855): cytochrome oxidase subunit 2 [K02261]
  104213004: putative cytochrome c oxidase subunit 5b-like [K02265]
  104236958: putative cytochrome c oxidase subunit 5b-like [K02265]
  104217715: cytochrome c oxidase subunit 6a, mitochondrial-like [K02266]
  104235828: cytochrome c oxidase subunit 6a, mitochondrial [K02266]
  104227291: cytochrome c oxidase subunit 6b-1-like [K02267]
  104238358: cytochrome c oxidase subunit 6b-3 [K02267]
  104245930: cytochrome c oxidase subunit 6b-1-like [K02267]
  104229206: cytochrome c oxidase assembly protein COX11, mitochondrial isoform X1 [K02258]
  104241784: heme A synthase COX15 isoform X1 [K02259; EC 1.17.99.9]
  104212140: cytochrome c-like [K08738]
  104214299: cytochrome c [K08738]
  104226888: cytochrome c [K08738]
  atpA (3735049): ATP synthase CF1 alpha subunit [K02111; EC 7.1.2.2, 7.2.2.1]
  atpB (3735050): ATP synthase CF1 beta subunit [K02112; EC 7.1.2.2, 7.2.2.1]
  104212794: ATP synthase gamma chain, chloroplastic [K02115]
  104243608: ATP synthase gamma chain, chloroplastic-like [K02115]
  104223887: ATP synthase subunit delta, chloroplastic isoform X3 [K02113]
  104229705: ATP synthase delta chain, chloroplastic [K02113]
  atpE (3735051): ATP synthase CF1 epsilon subunit [K02114]
  atpI (3735054): ATP synthase CF0 A subunit [K02108]
  104224816: ATP synthase subunit b', chloroplastic-like [K02109]
  138870076: ATP synthase subunit b', chloroplastic-like [K02109]
  atpF (3735052): ATP synthase CF0 B subunit [K02109]
  atpH (3735053): ATP synthase CF0 C subunit [K02110]
  atp1 (27214869): ATP synthase F1 subunit 1 [K02132]
  104222954: ATP synthase subunit beta, mitochondrial [K02133; EC 7.1.2.2]
  104227261: ATP synthase subunit beta, mitochondrial [K02133; EC 7.1.2.2]
  104229400: ATP synthase subunit beta, mitochondrial-like [K02133; EC 7.1.2.2]
  104216179: ATP synthase subunit gamma, mitochondrial [K02136]
  104233107: ATP synthase subunit gamma, mitochondrial [K02136]
  104211762: ATP synthase subunit delta', mitochondrial-like [K02134]
  104228557: ATP synthase subunit delta', mitochondrial [K02134]
  104238718: ATP synthase subunit delta', mitochondrial-like [K02134]
  104210943: ATP synthase subunit O, mitochondrial [K02137]
  138891253: ATP synthase subunit a [K02126]
  atp6 (27214832): ATP synthase F0 subunit 6 [K02126]
  atp9 (27214851): ATP synthase F0 subunit 9 [K02128]
  104210329: ATP synthase subunit d, mitochondrial [K02138]
  104249499: ATP synthase subunit d, mitochondrial-like [K02138]
  104226553: uncharacterized protein [K02140]
  104231367: uncharacterized protein [K02140]
  104231368: uncharacterized protein [K02140]
  104232602: uncharacterized protein [K02140]
  104219046: V-type proton ATPase catalytic subunit A-like [K02145; EC 7.1.2.2]
  104230295: V-type proton ATPase catalytic subunit A [K02145; EC 7.1.2.2]
  104213056: V-type proton ATPase subunit B2 isoform X1 [K02147]
  104232107: V-type proton ATPase subunit B2-like [K02147]
  104243934: V-type proton ATPase subunit B 2 [K02147]
  104234953: V-type proton ATPase subunit C [K02148]
  104235004: V-type proton ATPase subunit D-like [K02149]
  104245382: V-type proton ATPase subunit D-like [K02149]
  104223122: V-type proton ATPase subunit E-like [K02150]
  104228646: V-type proton ATPase subunit E [K02150]
  104231946: V-type proton ATPase subunit E-like [K02150]
  104236705: V-type proton ATPase subunit E-like [K02150]
  104226499: V-type proton ATPase subunit F-like isoform X1 [K02151]
  104234331: V-type proton ATPase subunit F [K02151]
  104242775: V-type proton ATPase subunit F isoform X2 [K02151]
  104221459: V-type proton ATPase subunit G 2 [K02152]
  104223321: V-type proton ATPase subunit G 1 [K02152]
  104231546: V-type proton ATPase subunit G-like [K02152]
  104227474: V-type proton ATPase subunit H-like [K02144]
  104239628: V-type proton ATPase subunit H [K02144]
  104211733: V-type proton ATPase subunit a1-like [K02154]
  104220432: V-type proton ATPase subunit a2-like [K02154]
  104234171: V-type proton ATPase subunit a2 [K02154]
  104242079: V-type proton ATPase subunit a1-like [K02154]
  104210305: V-type proton ATPase 16 kDa proteolipid subunit [K02155]
  104211542: V-type proton ATPase 16 kDa proteolipid subunit [K02155]
  104221188: V-type proton ATPase subunit c2 [K02155]
  104239062: V-type proton ATPase subunit c2 [K02155]
  104249375: V-type proton ATPase 16 kDa proteolipid subunit [K02155]
  104250106: V-type proton ATPase 16 kDa proteolipid subunit [K02155]
  104226536: V-type proton ATPase subunit c''1-like [K03661]
  104245157: V-type proton ATPase subunit c''1 [K03661]
  104216714: V-type proton ATPase subunit d2 [K02146]
  104237547: V-type proton ATPase subunit d2-like isoform X1 [K02146]
  104237817: V-type proton ATPase subunit e1 [K02153]
  104238892: V-type proton ATPase subunit e1-like [K02153]
  104244559: V-type proton ATPase subunit e1-like [K02153]
  104217747: ATPase 8, plasma membrane-type [K01535; EC 7.1.2.1]
  104224039: plasma membrane ATPase 4-like [K01535; EC 7.1.2.1]
  104225593: ATPase 9, plasma membrane-type-like [K01535; EC 7.1.2.1]
  104231479: ATPase 10, plasma membrane-type [K01535; EC 7.1.2.1]
  104240200: plasma membrane ATPase 2 [K01535; EC 7.1.2.1]
  104244523: plasma membrane ATPase 4 [K01535; EC 7.1.2.1]
  104245075: plasma membrane ATPase 1 [K01535; EC 7.1.2.1]
  104245321: plasma membrane ATPase 3 [K01535; EC 7.1.2.1]
  104245947: plasma membrane ATPase 1-like [K01535; EC 7.1.2.1]
  104211228: soluble inorganic pyrophosphatase PPA1-like isoform X1 [K01507; EC 3.6.1.1]
  104214523: soluble inorganic pyrophosphatase 4 isoform X1 [K01507; EC 3.6.1.1]
  104220081: soluble inorganic pyrophosphatase 6, chloroplastic-like [K01507; EC 3.6.1.1]
  104224507: soluble inorganic pyrophosphatase PPA1 [K01507; EC 3.6.1.1]
  104228489: soluble inorganic pyrophosphatase 6, chloroplastic-like [K01507; EC 3.6.1.1]
  104229933: soluble inorganic pyrophosphatase-like [K01507; EC 3.6.1.1]
  104248555: soluble inorganic pyrophosphatase PPA1-like [K01507; EC 3.6.1.1]

Modules complete in this genome:
  NADH:ubiquinone oxidoreductase, mitochondria (M00142)
  NADH dehydrogenase (ubiquinone) Fe-S protein/flavoprotein complex, mitochondria (M00143)
  NAD(P)H:quinone oxidoreductase, chloroplasts and cyanobacteria (M00145)
  Succinate dehydrogenase (ubiquinone) (M00148)
  Cytochrome bc1 complex respiratory unit (M00151)
  F-type ATPase, prokaryotes and chloroplasts (M00157)
